A KEGG organism pathway
Organism: Tachysurus vachellii (Eukaryotes > Animals > Fishes > Siluriformes)
Genes are placed on KEGG's reference pathway by orthology. The organism may not use every step.

Reaction sequence 1
(1) L-Lysine => N6-(L-1,3-Dicarboxypropyl)-L-lysine. N6-(L-1,3-Dicarboxypropyl)-L-lysine + NADP+ + H2O <=> L-Lysine + 2-Oxoglutarate + NADPH + H+ (R00716, EC 1.5.1.8). Catalysed by alpha-aminoadipic semialdehyde synthase: aass (132856901).
(2) N6-(L-1,3-Dicarboxypropyl)-L-lysine <=> L-2-Aminoadipate 6-semialdehyde. N6-(L-1,3-Dicarboxypropyl)-L-lysine + NAD+ + H2O <=> L-Glutamate + L-2-Aminoadipate 6-semialdehyde + NADH + H+ (R02313, EC 1.5.1.9). Catalysed by alpha-aminoadipic semialdehyde synthase: aass.
(3) L-2-Aminoadipate 6-semialdehyde => L-2-Aminoadipate. L-2-Aminoadipate 6-semialdehyde + NAD+ + H2O <=> L-2-Aminoadipate + NADH + H+ (R03102, EC 1.2.1.31). Catalysed by aldehyde dehydrogenase family 7 member A1: aldh7a1 (132863281). Alternatively: L-2-Aminoadipate 6-semialdehyde + NADP+ + H2O <=> L-2-Aminoadipate + NADPH + H+ (R03103, EC 1.2.1.31). Catalysed by aldehyde dehydrogenase family 7 member A1: aldh7a1.
(4) L-2-Aminoadipate <=> 2-Oxoadipate. L-2-Aminoadipate + 2-Oxoglutarate <=> 2-Oxoadipate + L-Glutamate (R01939, EC 2.6.1.39). Catalysed by kynurenine/2-aminoadipate aminotransferase: aadat (132848899).
(5) 2-Oxoadipate + Enzyme N6-(lipoyl)lysine => [Dihydrolipoyllysine-residue succinyltransferase] S-glutaryldihydrolipoyllysine. 2-Oxoadipate + Enzyme N6-(lipoyl)lysine <=> [Dihydrolipoyllysine-residue succinyltransferase] S-glutaryldihydrolipoyllysine + CO2 (R01940, EC 1.2.4.-). Catalysed by 2-oxoadipate dehydrogenase E1 component: dhtkd1 (132856669). Alternatively: 2-Oxoadipate + Thiamin diphosphate <=> 4-Carboxy-1-hydroxybutyryl-ThPP + CO2 (R13166, EC 1.2.4.-). Catalysed by 2-oxoadipate dehydrogenase E1 component: dhtkd1. Then: 4-Carboxy-1-hydroxybutyryl-ThPP + Enzyme N6-(lipoyl)lysine <=> [Dihydrolipoyllysine-residue succinyltransferase] S-glutaryldihydrolipoyllysine + Thiamin diphosphate (R13167, EC 1.2.4.-). Catalysed by 2-oxoadipate dehydrogenase E1 component: dhtkd1.
(6) [Dihydrolipoyllysine-residue succinyltransferase] S-glutaryldihydrolipoyllysine => Glutaryl-CoA. Glutaryl-CoA + Enzyme N6-(dihydrolipoyl)lysine <=> CoA + [Dihydrolipoyllysine-residue succinyltransferase] S-glutaryldihydrolipoyllysine (R02571, EC 2.3.1.61). Catalysed by 2-oxoglutarate dehydrogenase E2 component (dihydrolipoamide succinyltransferase): dlst (132852255).
  Alternative to steps 5-6: 2-Oxoadipate => Glutaryl-CoA. 2-Oxoadipate + CoA + NAD+ <=> Glutaryl-CoA + CO2 + NADH + H+ (R01933, EC 1.2.1.-). Catalysed by dihydrolipoyl dehydrogenase: dldh (132857066); 2-oxoglutarate dehydrogenase E2 component (dihydrolipoamide succinyltransferase): dlst; 2-oxoadipate dehydrogenase E1 component: dhtkd1.
(7) New starting compound: Enzyme N6-(dihydrolipoyl)lysine => Enzyme N6-(lipoyl)lysine. Enzyme N6-(dihydrolipoyl)lysine + NAD+ <=> Enzyme N6-(lipoyl)lysine + NADH + H+ (R07618, EC 1.8.1.4). Catalysed by dihydrolipoyl dehydrogenase: dldh.
(8) From the product of step 6: Glutaryl-CoA => Crotonoyl-CoA. Glutaryl-CoA + Electron-transferring flavoprotein <=> Crotonoyl-CoA + Reduced electron-transferring flavoprotein + CO2 (R02488, EC 1.3.8.6). Catalysed by glutaryl-CoA dehydrogenase: gcdhb (132861344).
(9) Crotonoyl-CoA => (S)-3-Hydroxybutanoyl-CoA. (S)-3-Hydroxybutanoyl-CoA <=> Crotonoyl-CoA + H2O (R03026, EC 4.2.1.17). Catalysed by enoyl-CoA hydratase: echs1 (132847417); enoyl-CoA hydratase / 3-hydroxyacyl-CoA dehydrogenase / 3,2-trans-enoyl-CoA isomerase: ehhadh (132850513); enoyl-CoA hydratase / long-chain 3-hydroxyacyl-CoA dehydrogenase: hadhab (132852655), hadhaa (132855051).
(10) (S)-3-Hydroxybutanoyl-CoA <=> Acetoacetyl-CoA. (S)-3-Hydroxybutanoyl-CoA + NAD+ <=> Acetoacetyl-CoA + NADH + H+ (R01975, EC 1.1.1.35). Catalysed by 3-hydroxyacyl-CoA dehydrogenase: hadh (132847604); enoyl-CoA hydratase / 3-hydroxyacyl-CoA dehydrogenase / 3,2-trans-enoyl-CoA isomerase: ehhadh.

Further reactions
  Acetoacetyl-CoA => Acetyl-CoA. 2 Acetyl-CoA <=> CoA + Acetoacetyl-CoA (R00238, EC 2.3.1.9). Catalysed by acetyl-CoA C-acetyltransferase: acat2 (132843210), acat1 (132863438).
  L-Pipecolate => (S)-2,3,4,5-Tetrahydropyridine-2-carboxylate. L-Pipecolate + Oxygen <=> (S)-2,3,4,5-Tetrahydropyridine-2-carboxylate + Hydrogen peroxide (R02204, EC 1.5.3.7). Catalysed by sarcosine oxidase / L-pipecolate oxidase: pipox (132857856).
  Protein lysine => Procollagen 5-hydroxy-L-lysine. Protein lysine + 2-Oxoglutarate + Oxygen <=> Procollagen 5-hydroxy-L-lysine + Succinate + CO2 (R03376, EC 1.14.11.4). Catalysed by procollagen-lysine,2-oxoglutarate 5-dioxygenase 1: plod1a (132853842); procollagen-lysine,2-oxoglutarate 5-dioxygenase 2: plod2 (132845530); lysyl hydroxylase/galactosyltransferase/glucosyltransferase: plod3 (132862771).
  Procollagen 5-hydroxy-L-lysine => 5-(D-Galactosyloxy)-L-lysine-procollagen. UDP-alpha-D-galactose + Procollagen 5-hydroxy-L-lysine <=> UDP + 5-(D-Galactosyloxy)-L-lysine-procollagen (R03380, EC 2.4.1.50). Catalysed by collagen beta-1,O-galactosyltransferase: 132839676, colgalt2a (132848088), colgalt2b (132853528), cercam (132863509), colgalt1a (132864067); lysyl hydroxylase/galactosyltransferase/glucosyltransferase: plod3.
  L-Hydroxylysine => 5-Phosphooxy-L-lysine. GTP + L-Hydroxylysine <=> GDP + 5-Phosphooxy-L-lysine (R03378, EC 2.7.1.81). Catalysed by hydroxylysine kinase: 132855010, hykk.2 (132855036).
  5-Phosphooxy-L-lysine => L-2-Aminoadipate 6-semialdehyde. 5-Phosphooxy-L-lysine + H2O <=> L-2-Aminoadipate 6-semialdehyde + Ammonia + Orthophosphate (R10270, EC 4.2.3.134). Catalysed by 5-phosphonooxy-L-lysine phospho-lyase: phykpl (132857641).
  Protein lysine => Protein N6-methyl-L-lysine. Protein lysine + S-Adenosyl-L-methionine <=> Protein N6-methyl-L-lysine + S-Adenosyl-L-homocysteine (R03875, EC 2.1.1.354, 2.1.1.355, 2.1.1.356, 2.1.1.357, 2.1.1.359, 2.1.1.360, 2.1.1.361, 2.1.1.364, 2.1.1.367, 2.1.1.370, 2.1.1.371, 2.1.1.60). Catalysed by [histone H3]-lysine9 N-methyltransferase (ecotropic virus integration site 1 protein): mecom (132858072); [histone H3]-lysine4 N-trimethyltransferase ASH1L: ash1l (132842875); [histone H3]-lysine4 N-trimethyltransferase MLL1: kmt2a (132857686); [histone H3]-lysine4 N-trimethyltransferase MLL2: kmt2d (132861885); [histone H3]-lysine4 N-trimethyltransferase MLL3: kmt2ca (132845514), kmt2cb (132848202); [histone H3]-lysine4 N-trimethyltransferase MLL5: kmt2e (132858628); [histone H3]-lysine9 N-trimethyltransferase SUV39H: suv39h1a (132853834), suv39h1b (132853939); [histone H3]-lysine9 N-trimethyltransferase EHMT: ehmt1a (132854743), ehmt2 (132856917), ehmt1b (132859532); [histone H3]-lysine4 N-trimethyltransferase SETD1: setd1bb (132854228), setd1a (132861519), setd1ba (132863328); [histone H3]-lysine36 N-trimethyltransferase: setd2 (132845981); [histone H3]-lysine36 N-dimethyltransferase NSD2: nsd2 (132847185); [histone H3]-lysine4 N-dimethyltransferase / [histone H3]-lysine27 N-dimethyltransferase: nsd3 (132862874); [histone H3]-lysine4/36 N-trimethyltransferase SMYD: smyd1a (132841251), smyd3 (132852162), smyd2a (132852873), smyd1b (132853975), smyd2b (132854637); [histone H3]-lysine79 N-trimethyltransferase: dot1l (132850972); [histone H4]-lysine20 N-methyltransferase SETD8: kmt5aa (132863456); [histone H3]-lysine27 N-trimethyltransferase EZH2: ezh2 (132840289); [histone H3]-lysine4 N-methyltransferase: setd7 (132856283); [histone H3]-lysine9 N-trimethyltransferase PRDM2: prdm2b (132838441), prdm2a (132853469); [histone H3]-lysine36 N-dimethyltransferase SETMAR: setmar (132837730); [histone H3]-lysine4 N-trimethyltransferase MLL4: kmt2ba (132842880), kmt2bb (132858299); [histone H3]-lysine36 N-dimethyltransferase NSD1: nsd1a (132856806), nsd1b (132860189); [histone H3]-lysine27 N-trimethyltransferase EZH1: ezh1 (132861544); [histone H3]-lysine9 N-trimethyltransferase SETDB2: setdb2 (132839625); calmodulin-lysine N-methyltransferase: camkmt (132847141); [histone H4]-lysine20 N-methyltransferase PRDM6: prdm6 (132854032); [histone H3]-lysine4 N-trimethyltransferase PRDM7/9: 132838716, prdm9 (132841501), 132841700, 132842558, 132844126, 132851513, 132855022, 132855722, 132856808, 132858068; [histone H3]-lysine9 N-methyltransferase: prdm16 (132853216).
  Protein N6-methyl-L-lysine => Protein N6,N6-dimethyl-L-lysine. S-Adenosyl-L-methionine + Protein N6-methyl-L-lysine <=> S-Adenosyl-L-homocysteine + Protein N6,N6-dimethyl-L-lysine (R04866, EC 2.1.1.354, 2.1.1.355, 2.1.1.356, 2.1.1.357, 2.1.1.359, 2.1.1.360, 2.1.1.362, 2.1.1.370, 2.1.1.371, 2.1.1.60). Catalysed by [histone H3]-lysine4 N-trimethyltransferase ASH1L: ash1l; [histone H3]-lysine4 N-trimethyltransferase MLL1: kmt2a; [histone H3]-lysine4 N-trimethyltransferase MLL2: kmt2d; [histone H3]-lysine4 N-trimethyltransferase MLL3: kmt2ca, kmt2cb; [histone H3]-lysine4 N-trimethyltransferase MLL5: kmt2e; [histone H3]-lysine9 N-trimethyltransferase SUV39H: suv39h1a, suv39h1b; [histone H3]-lysine9 N-trimethyltransferase EHMT: ehmt1a, ehmt2, ehmt1b; [histone H3]-lysine4 N-trimethyltransferase SETD1: setd1bb, setd1a, setd1ba; [histone H3]-lysine36 N-trimethyltransferase: setd2; [histone H3]-lysine36 N-dimethyltransferase NSD2: nsd2; [histone H3]-lysine4 N-dimethyltransferase / [histone H3]-lysine27 N-dimethyltransferase: nsd3; [histone H3]-lysine4/36 N-trimethyltransferase SMYD: smyd1a, smyd3, smyd2a, smyd1b, smyd2b; [histone H3]-lysine79 N-trimethyltransferase: dot1l; [histone H4]-N-methyl-L-lysine20 N-methyltransferase: 132845935, kmt5b (132851202), kmt5c (132860921); [histone H3]-lysine27 N-trimethyltransferase EZH2: ezh2; [histone H3]-lysine9 N-trimethyltransferase PRDM2: prdm2b, prdm2a; [histone H3]-lysine36 N-dimethyltransferase SETMAR: setmar; [histone H3]-lysine4 N-trimethyltransferase MLL4: kmt2ba, kmt2bb; [histone H3]-lysine36 N-dimethyltransferase NSD1: nsd1a, nsd1b; [histone H3]-lysine27 N-trimethyltransferase EZH1: ezh1; [histone H3]-lysine9 N-trimethyltransferase SETDB2: setdb2; calmodulin-lysine N-methyltransferase: camkmt; [histone H3]-lysine4 N-trimethyltransferase PRDM7/9: 132838716, prdm9, 132841700, 132842558, 132844126, 132851513, 132855022, 132855722, 132856808, 132858068.
  Protein N6,N6-dimethyl-L-lysine => Protein N6,N6,N6-trimethyl-L-lysine. S-Adenosyl-L-methionine + Protein N6,N6-dimethyl-L-lysine <=> S-Adenosyl-L-homocysteine + Protein N6,N6,N6-trimethyl-L-lysine (R04867, EC 2.1.1.354, 2.1.1.355, 2.1.1.356, 2.1.1.359, 2.1.1.360, 2.1.1.366, 2.1.1.60). Catalysed by [histone H3]-lysine4 N-trimethyltransferase ASH1L: ash1l; [histone H3]-lysine4 N-trimethyltransferase MLL1: kmt2a; [histone H3]-lysine4 N-trimethyltransferase MLL2: kmt2d; [histone H3]-lysine4 N-trimethyltransferase MLL3: kmt2ca, kmt2cb; [histone H3]-lysine4 N-trimethyltransferase MLL5: kmt2e; [histone H3]-lysine9 N-trimethyltransferase SUV39H: suv39h1a, suv39h1b; [histone H3]-lysine9 N-trimethyltransferase EHMT: ehmt1a, ehmt2, ehmt1b; [histone H3]-N6,N6-dimethyl-lysine9 N-methyltransferase: setdb1a (132842876), setdb1b (132846150); [histone H3]-lysine4 N-trimethyltransferase SETD1: setd1bb, setd1a, setd1ba; [histone H3]-lysine36 N-trimethyltransferase: setd2; [histone H3]-lysine36 N-dimethyltransferase NSD2: nsd2; [histone H3]-lysine4 N-dimethyltransferase / [histone H3]-lysine27 N-dimethyltransferase: nsd3; [histone H3]-lysine4/36 N-trimethyltransferase SMYD: smyd1a, smyd3, smyd2a, smyd1b, smyd2b; [histone H3]-lysine79 N-trimethyltransferase: dot1l; [histone H3]-lysine27 N-trimethyltransferase EZH2: ezh2; [histone H3]-lysine9 N-trimethyltransferase PRDM2: prdm2b, prdm2a; [histone H3]-lysine4 N-trimethyltransferase MLL4: kmt2ba, kmt2bb; [histone H3]-lysine36 N-dimethyltransferase NSD1: nsd1a, nsd1b; [histone H3]-lysine27 N-trimethyltransferase EZH1: ezh1; [histone H3]-lysine9 N-trimethyltransferase SETDB2: setdb2; calmodulin-lysine N-methyltransferase: camkmt; [histone H3]-lysine4 N-trimethyltransferase PRDM7/9: 132838716, prdm9, 132841700, 132842558, 132844126, 132851513, 132855022, 132855722, 132856808, 132858068.
  N6,N6,N6-Trimethyl-L-lysine => (3S)-3-Hydroxy-N6,N6,N6-trimethyl-L-lysine. N6,N6,N6-Trimethyl-L-lysine + 2-Oxoglutarate + Oxygen <=> (3S)-3-Hydroxy-N6,N6,N6-trimethyl-L-lysine + Succinate + CO2 (R03451, EC 1.14.11.8). Catalysed by trimethyllysine dioxygenase: tmlhe (132860093).
  4-Trimethylammoniobutanal => 4-Trimethylammoniobutanoate. 4-Trimethylammoniobutanal + NAD+ + H2O <=> 4-Trimethylammoniobutanoate + NADH + H+ (R03283, EC 1.2.1.3, 1.2.1.47). Catalysed by aldehyde dehydrogenase (NAD+): 132855144, 132857677, aldh3a2a (132857680), aldh3a2b (132860301), aldh16a1 (132860807); aldehyde dehydrogenase family 9 member A1: aldh9a1b (132848237), aldh9a1a.1 (132853470); aldehyde dehydrogenase family 7 member A1: aldh7a1.
  4-Trimethylammoniobutanoate => Carnitine. 4-Trimethylammoniobutanoate + 2-Oxoglutarate + Oxygen <=> Carnitine + Succinate + CO2 (R02397, EC 1.14.11.1). Catalysed by gamma-butyrobetaine dioxygenase: bbox1 (132838936).

The pathway described above: Lysine degradation - Tachysurus vachellii
KEGG pathway tvc00310
Class: Metabolism > Amino acid metabolism

Modules complete in this genome
  Lysine degradation, lysine => saccharopine => acetoacetyl-CoA (M00032)
